Organism: Ostreibacterium oceani. Proteins placed by automatic annotation (unreviewed entries).

Sub-pathway: L-valine from pyruvate
Step 1 of 4: acetolactate synthase (EC 2.2.1.6). Genes: ilvN (GCU85_01885, A0A6N7EV47), ilvB (GCU85_01890, A0A6N7F0V8)
  2 pyruvate + H(+) = (2S)-2-acetolactate + CO2 [RHEA:25249]
Step 2 of 4: ketol-acid reductoisomerase (NADP(+)) (EC 1.1.1.86); ketol-acid reductoisomerase [NAD(P)(+)] (EC 1.1.1.383). Genes: ilvC (GCU85_01880, A0A6N7ERI5)
  (2R)-2,3-dihydroxy-3-methylbutanoate + NADP(+) = (2S)-2-acetolactate + NADPH + H(+) [RHEA:22068]
  (2R,3R)-2,3-dihydroxy-3-methylpentanoate + NADP(+) = (S)-2-ethyl-2-hydroxy-3-oxobutanoate + NADPH + H(+) [RHEA:13493]
Step 3 of 4: dihydroxy-acid dehydratase (EC 4.2.1.9). Genes: ilvD (GCU85_08850, A0A6N7EWA7)
  (2R,3R)-2,3-dihydroxy-3-methylpentanoate = (S)-3-methyl-2-oxopentanoate + H2O [RHEA:27694]
  (2R)-2,3-dihydroxy-3-methylbutanoate = 3-methyl-2-oxobutanoate + H2O [RHEA:24809]

Pathway: L-valine biosynthesis (amino-acid biosynthesis) in Ostreibacterium oceani.
